Pentose phosphate pathway in Albidovulum aquaemixtae

Class: Carbohydrate degradation. Proteins placed by automatic annotation (unreviewed entries).

Sub-pathway: D-ribose 5-phosphate from D-ribulose 5-phosphate (non-oxidative stage)
Step 1 of 1: ribose-5-phosphate isomerase (EC 5.3.1.6). Genes: rpiA (DEA8626_00267, A0A2R8B290)
  aldehydo-D-ribose 5-phosphate = D-ribulose 5-phosphate [RHEA:14657]

Sub-pathway: D-glyceraldehyde 3-phosphate and beta-D-fructose 6-phosphate from D-ribose 5-phosphate and D-xylulose 5-phosphate (non-oxidative stage)
Step 2 of 3: transaldolase (EC 2.2.1.2). Genes: tal (DEA8626_03642, A0A2R8BME8)
  D-sedoheptulose 7-phosphate + D-glyceraldehyde 3-phosphate = D-erythrose 4-phosphate + beta-D-fructose 6-phosphate [RHEA:17053]

Sub-pathway: D-ribulose 5-phosphate from D-glucose 6-phosphate (oxidative stage)
Step 1 of 3: glucose-6-phosphate dehydrogenase (NADP(+)) (EC 1.1.1.49); glucose-6-phosphate dehydrogenase [NAD(P)(+)] (EC 1.1.1.363). Genes: zwf (DEA8626_01528, A0A2R8B5S9)
  D-glucose 6-phosphate + NADP(+) = 6-phospho-D-glucono-1,5-lactone + NADPH + H(+) [RHEA:15841]
Step 2 of 3: 6-phosphogluconolactonase (EC 3.1.1.31). Genes: pgl (DEA8626_01527, A0A2R8B5W1)
  6-phospho-D-glucono-1,5-lactone + H2O = 6-phospho-D-gluconate + H(+) [RHEA:12556]
